Organism: Burkholderia paludis. Proteins placed by automatic annotation (unreviewed entries).

Sub-pathway: CMP-3-deoxy-D-manno-octulosonate from 3-deoxy-D-manno-octulosonate and CTP
Step 1 of 1: 3-deoxy-manno-octulosonate cytidylyltransferase (EC 2.7.7.38). Genes: kdsB (BPA30113_01879, A0A6J5DSB2), kdsB (BPA30113_04950, A0A6J5E4H2)
  3-deoxy-alpha-D-manno-oct-2-ulosonate + CTP = CMP-3-deoxy-beta-D-manno-octulosonate + diphosphate [RHEA:23448]

Pathway: CMP-3-deoxy-D-manno-octulosonate biosynthesis (nucleotide-sugar biosynthesis) in Burkholderia paludis.
